IMP biosynthesis via salvage pathway in Streptomyces thermolilacinus SPC6

Class: Purine metabolism. Proteins placed by automatic annotation (unreviewed entries).

Sub-pathway: IMP from hypoxanthine
Step 1 of 1: hypoxanthine phosphoribosyltransferase (EC 2.4.2.8). Genes: J116_011745 (A0A1D3E0D4)
  GMP + diphosphate = guanine + 5-phospho-alpha-D-ribose 1-diphosphate [RHEA:25424]
  IMP + diphosphate = hypoxanthine + 5-phospho-alpha-D-ribose 1-diphosphate [RHEA:17973]
